XMP biosynthesis via de novo pathway in Aquirufa antheringensis

Class: Purine metabolism. Proteins placed by automatic annotation (unreviewed entries).

Sub-pathway: XMP from IMP
Step 1 of 1: IMP dehydrogenase (EC 1.1.1.205). Genes: guaB (EWU20_04600, A0A4Q9BEM5)
  IMP + NAD(+) + H2O = XMP + NADH + H(+) [RHEA:11708]
